Protoporphyrin-IX biosynthesis in Roseobacter ponti

Class: Porphyrin-containing compound metabolism. Proteins placed by automatic annotation (unreviewed entries).

Sub-pathway: 5-aminolevulinate from glycine
Step 1 of 1: 5-aminolevulinate synthase (EC 2.3.1.37). Genes: hemA (G3256_09765, A0A858STT8), hemA (G3256_19045, A0A858T0J1)
  succinyl-CoA + glycine + H(+) = 5-aminolevulinate + CO2 + CoA [RHEA:12921]

Sub-pathway: coproporphyrinogen-III from 5-aminolevulinate
Step 1 of 4: porphobilinogen synthase (EC 4.2.1.24). Genes: hemB (G3256_09090, A0A858SRH2)
  2 5-aminolevulinate = porphobilinogen + 2 H2O + H(+) [RHEA:24064]
Step 2 of 4: hydroxymethylbilane synthase (EC 2.5.1.61). Genes: hemC (G3256_16655, A0A858SVC5)
  4 porphobilinogen + H2O = hydroxymethylbilane + 4 NH4(+) [RHEA:13185]
Step 4 of 4: uroporphyrinogen decarboxylase (EC 4.1.1.37). Genes: hemE (G3256_16650, A0A858SYE8)
  uroporphyrinogen III + 4 H(+) = coproporphyrinogen III + 4 CO2 [RHEA:19865]

Sub-pathway: protoporphyrinogen-IX from coproporphyrinogen-III (AdoMet route)
Step 1 of 1: coproporphyrinogen dehydrogenase (EC 1.3.98.3). Genes: hemN (G3256_16740, A0A858SYX7)
  coproporphyrinogen III + 2 S-adenosyl-L-methionine = protoporphyrinogen IX + 2 5'-deoxyadenosine + 2 L-methionine + 2 CO2 [RHEA:15425]

Sub-pathway: protoporphyrin-IX from protoporphyrinogen-IX
Step 1 of 1. Genes: hemJ (G3256_00370, A0A858SNW2)
  protoporphyrinogen IX + 3 A = protoporphyrin IX + 3 AH2 [RHEA:62000]
